Organism: Zea mays NC358
Source: MaizeGDB_E2P2_NC358 E2P2 pathway table (computationally predicted pathway/genome database)

Reaction steps:
1. 4-aminobutanoate + pyruvate => succinate semialdehyde + L-alanine (EC 2.6.1.96)
   enzyme: 4-aminobutyrate--pyruvate transaminase, encoded by Zm00037ab070840, Zm00037ab172250, Zm00037ab188710, Zm00037ab194710, Zm00037ab216630, Zm00037ab236200, Zm00037ab236210, Zm00037ab435450
2. succinate semialdehyde + H2O + NAD+ => succinate + NADH + 2 H+ (EC 1.2.1.24)
   enzyme: succinate-semialdehyde dehydrogenase (NAD(+)), encoded by Zm00037ab183710, Zm00037ab209220, Zm00037ab235850

Genes (11): Zm00037ab070840, Zm00037ab172250, Zm00037ab188710, Zm00037ab194710, Zm00037ab216630, Zm00037ab236200, Zm00037ab236210, Zm00037ab435450, Zm00037ab183710, Zm00037ab209220, Zm00037ab235850

Pathway name: 4-aminobutanoate degradation IV

Identifier: PWY-6473
Synonyms: GABA metabolism during fruit ripening; 4-aminobutyrate degradation IV; 4-aminobutanoic acid degradation IV
Pathway class: 4-Aminobutanoate Degradation
Evidence in the reference record: computational

Summary (from the reference record of this pathway):
General background: 4-aminobutyrate (syn. γ-aminobutyrate - GABA), a non-protein amino acid represents an important component of the free amino acid pool in plants [PMID 10529826]. It has been demonstrated that GABA is involved in many physiological incidents in plants such as stress protection, contribution to C:N balance, regulation of cytosolic pH, defense against pathogens, and a role of osmoregulation in the cell (for comprehensive review see [PMID 15003233]. In addition a new role has been attributed to GABA, the role of a signaling compound involved in plant glutamate regulation [PMID 14624837] [PMID 15003233]. About the pathway: The degradation of γ:-aminobutyrate (also referred to as GABA shunt) comprises basically three enzymatic steps, a decarboyxlation step from glutamate (compare L-glutamate degradation IV), a transamination step that converts GABA into succinic semialdehyde followed by a dehydrogenase that forms succinate. Succinate than may enter the TCA cycle II (plants and fungi) which is a central component of carbohydrate metabolism. The following enzyme, succinic semialdehyde dehydrogenase (SSADH) can catalyze the turnover of the semialdehyde to succinate either using NAD or NADP as cofactors. So far only the NAD-dependent succinic semialdehyde dehydrogenase has been identified and characterized in <Arabidopsis thaliana [PMID 12740438] [PMID 10517851]. Arabiodpsis mutants deficient in SSADH are characterized by the accumulation of reactive oxygen intermediates (ROI) that causes necrotic lesions and dwarfism. Moreover these plants accumulate γ-hydroxybutyrate a side product which may be the reason for observed aberrant phenotypes indicating a possible relationship between GABA shunt and the occurrence of ROI [PMID 15642352]. About This Pathway 4-aminobutanoate is a neurotransmitter inhibitor and is known to lower the blood pressure in humans [PMID 12627188]. The foods containing 4-aminobutanoate or GABA receives a lot of attention due to their known human health benefits. Wheat germ, wine and chocolate are some of the food products containing 4-aminobutanoate. Several plants synthesize GABA under stress conditions such as anaerobic conditions, low pH, low or high temperatures, darkness, and mechanical manipulation. GABA in plants provides protection against oxidative stress, and is also involved in pollen growth and development. Solanum lycopersicum plants have relatively higher levels of GABA [PMID 17955994], the molecular mechanism underlying GABA accumulation and catabolism is only now being revealed with several enzymes in this pathways being cloned and characterized [PMID 18713763]. It is currently assumed that the main GABA transaminase in plants utilizes pyruvate rather than 2-ketoglutarate. In Arabidopsis thaliana, only the AT3G22200-LER gene, which encodes a pyruvate-dependent transminase (GABA-TP), have been isolated. In an in vitro study, recombinant Arabidopsis GABA-TP used pyruvate and glyoxylate but not 2;-ketoglutarate as an amine acceptor. The GABA contents in flowers of an Arabidopsis GABA-TP-disrupted mutant were 100-fold higher than those measured in wild-type plants [PMID 12859897]. Transaminase activity has also been studied in soybean seeds, rice roots, tobacco leaves, radish mature leaves, tomato leaves and potato tubers, and in all of these cases, pyruvate-dependent activities were 1.2-19 times higher than 2-ketoglutarate-dependent activities [PMID 16658005, 16663565]. The dehydrogenases studied from plants so far appear to prefer NAD [PMID 18713763].
